Pathway: D-Amino acid metabolism - Tachyglossus aculeatus (Australian echidna)
KEGG pathway tacu00470
Organism: Tachyglossus aculeatus (Australian echidna) (Eukaryotes > Animals > Mammals > Monotremata)
The steps and any description are KEGG's general ones. This genome's genes are matched to them by orthology.
Only part of this genome's gene assignments is listed here.
Class: Metabolism > Metabolism of other amino acids

Reactions:
* cis-4-Hydroxy-D-proline => 1-Pyrroline-4-hydroxy-2-carboxylate. cis-4-Hydroxy-D-proline + Oxygen <=> 1-Pyrroline-4-hydroxy-2-carboxylate + Hydrogen peroxide (R04221, EC 1.4.3.3). Catalysed by D-amino-acid oxidase: DAO (119941928).
* D-Ornithine => 5-Amino-2-oxopentanoic acid. D-Ornithine + H2O + Oxygen <=> 5-Amino-2-oxopentanoic acid + Ammonia + Hydrogen peroxide (R02457, EC 1.4.3.3). Catalysed by D-amino-acid oxidase: DAO.
* D-Arginine => 5-Guanidino-2-oxopentanoate. D-Arginine + H2O + Oxygen <=> 5-Guanidino-2-oxopentanoate + Ammonia + Hydrogen peroxide (R02923, EC 1.4.3.3). Catalysed by D-amino-acid oxidase: DAO.
* D-Glutamine => D-Glutamate. D-Glutamine + H2O <=> D-Glutamate + Ammonia (R01579, EC 3.5.1.2). Catalysed by glutaminase: GLS (119930766), GLS2 (119933370).
* D-Glutamate => 5-Oxo-D-proline. D-Glutamate <=> 5-Oxo-D-proline + H2O (R01583, EC 4.2.1.48). Catalysed by D-glutamate cyclase: DGLUCY (119931952).
* L-Serine <=> D-Serine (R00589, EC 5.1.1.18). Catalysed by serine racemase: SRR (119939220).
* D-Proline => 1-Pyrroline-2-carboxylate. D-Proline + Oxygen <=> 1-Pyrroline-2-carboxylate + Hydrogen peroxide (R02894, EC 1.4.3.3). Catalysed by D-amino-acid oxidase: DAO.
